A KEGG organism pathway
Organism: Neodiprion virginianus (Eukaryotes > Animals > Insects > Hymenoptera)
The steps and any description are KEGG's general ones. This genome's genes are matched to them by orthology.
Only part of this genome's gene assignments is listed here.

[Interactions and regulation (reference wiring, genes placed by orthology)]
  Acetylcholine activates mAChR-A/mAChR-C.
  L-Adrenaline/L-Noradrenaline activates Dop1R2.
  Dopamine activates Dop1/Dop2R/Dop1R2.
  124301924 [AVP] activates 124309191 [AVPR1A].
  Calcitonin activates Dh31-R.
  124307175 [LYPD6B] activates 124300547 [CHRNA10].
  N-Acetylaspartylglutamate activates Nmdar1/Nmdar2.
  4-Aminobutanoate activates Grd/Rdl.
  Acetylcholine activates 124300547 [CHRNA10].
  Serotonin activates 124308955 [HTR1]/5-HT2A/5-HT7.
  L-Glutamate activates GluRIB/Nmdar1/Nmdar2.
  L-Aspartate activates GluRIB/Nmdar1/Nmdar2.
  L-Cysteate activates GluRIB/Nmdar1/Nmdar2.
  L-Homocysteic acid activates GluRIB/Nmdar1/Nmdar2.
  Gpa2/Gpb5 activates Lgr1.
  Melatonin activates 124298087 [MTNR1A].
  Bombesin activates 124307284 [BRS3].
  Porphyrin activates 124304694 [TSPO].
  L-Glutamate/L-Aspartate/L-Cysteate activates mGluR group (mGluR, 124299574 [GRM1], 124302138 [GRM7], 124304643 [GRM8]).
  Adenosine activates 124306492 [ADORA1].
  Progesterone activates MSBP.
  Progesterone activates MSBP.

[Genes]
  124306750: trypsin-1-like [K01312; EC 3.4.21.4]
  mAChR-A (124305650): muscarinic acetylcholine receptor M3 [K04131]
  mAChR-C (124298429): muscarinic acetylcholine receptor [K04134]
  Dop1R2 (124307142): adrenergic receptor alpha-1B [K04136]
  Dop1 (124310134): dopamine receptor D1 [K04144]
  Dop2R (124306872): dopamine receptor D2 [K04145]
  Dop1R2 (124307468): dopamine receptor D1-like [K04148]
  124308955: tyramine receptor 1-like [K04153]
  5-HT2A (124305147): 5-hydroxytryptamine receptor 2 [K04157]
  5-HT7 (124309414): 5-hydroxytryptamine receptor 7 [K04163]
  124307284: neuropeptide CCHamide-1 receptor-like isoform X1 [K04170]
  124308259: cholecystokinin A receptor [K04194]
  124309191: arginine vasopressin receptor 1A [K04226]
  124300178: orexin receptor type 2-like isoform X1 [K04239]
  124300836: free fatty acid receptor 4-like [K04239]
  Lgr1 (124303385): thyrotropin receptor [K04249]
  124306492: adenosine receptor A1 [K04265]
  124310086: thyrotropin-releasing hormone receptor [K04282]
  124298087: melatonin receptor type 1A [K04285]
  Dh31-R (124299009): calcitonin receptor-like [K04577]
  Dh44-R1 (124303787): corticotropin releasing hormone receptor 1 [K04578]
  124303979: parathyroid hormone receptor 1 [K04585]
  124310340: secretin receptor [K04588]
  124299574: metabotropic glutamate receptor 1 [K04603]
  mGluR (124306461): metabotropic glutamate receptor 3 [K04606]
  124302138: metabotropic glutamate receptor 7 [K04609]
  124304643: metabotropic glutamate receptor 8 [K04610]
  124300547: nicotinic acetylcholine receptor alpha-10 [K04811]
  Grd (124308271): gamma-aminobutyric acid receptor alpha-like [K05175]
  Rdl (124297030): gamma-aminobutyric acid receptor subunit beta isoform X1 [K05181]
  GluRIB (124297028): glutamate receptor 3 [K05199]
  Nmdar1 (124301621): glutamate receptor ionotropic, NMDA 1 [K05208]
  Nmdar2 (124300690): glutamate receptor ionotropic, NMDA 2B [K05210]
  124301924: arginine vasopressin [K05242]
  124304694: tryptophan-rich sensory protein-like [K05770]
  124310488: neuropeptide FF receptor 2 [K08375]
  MSBP (124306940): membrane-associated progesterone receptor component 1 [K17278]
  124307175: Ly-6/uPAR domain-containing protein 6B [K25368]
  Gpa2 (124300506): glycoprotein hormone alpha-2 [K25483]
  Gpb5 (124299602): glycoprotein hormone beta-5 [K25484]

The pathway described above: Neuroactive ligand-receptor interaction - Neodiprion virginianus
KEGG pathway nvg04080
Class: Environmental Information Processing > Signaling molecules and interaction
